Thiamine diphosphate biosynthesis in Hyphomonas atlantica

Class: Cofactor biosynthesis. Proteins placed by automatic annotation (unreviewed entries).

Sub-pathway: thiamine phosphate from 4-amino-2-methyl-5-diphosphomethylpyrimidine and 4-methyl-5-(2-phosphoethyl)-thiazole
Step 1 of 1: thiamine phosphate synthase (EC 2.5.1.3). Genes: thiE (HY36_02545, A0A059ECL6)
  2-[(2R,5Z)-2-carboxy-4-methylthiazol-5(2H)-ylidene]ethyl phosphate + 4-amino-2-methyl-5-(diphosphooxymethyl)pyrimidine + 2 H(+) = thiamine phosphate + CO2 + diphosphate [RHEA:47844]
  4-methyl-5-(2-phosphooxyethyl)-thiazole + 4-amino-2-methyl-5-(diphosphooxymethyl)pyrimidine + H(+) = thiamine phosphate + diphosphate [RHEA:22328]
  2-(2-carboxy-4-methylthiazol-5-yl)ethyl phosphate + 4-amino-2-methyl-5-(diphosphooxymethyl)pyrimidine + 2 H(+) = thiamine phosphate + CO2 + diphosphate [RHEA:47848]

Sub-pathway: thiamine diphosphate from thiamine phosphate
Step 1 of 1: thiamine-phosphate kinase (EC 2.7.4.16). Genes: thiL (HY36_05595, A0A059E0M3)
  thiamine phosphate + ATP = thiamine diphosphate + ADP [RHEA:15913]

Not placed at a step:
Member: phosphomethylpyrimidine synthase (EC 4.1.99.17). Genes: thiC (HY36_08625, A0A059DY39)
  5-amino-1-(5-phospho-beta-D-ribosyl)imidazole + S-adenosyl-L-methionine = 4-amino-2-methyl-5-(phosphooxymethyl)pyrimidine + CO + 5'-deoxyadenosine + formate + L-methionine + 3 H(+) [RHEA:24840]
Member: thiazole synthase (EC 2.8.1.10). Genes: thiG (HY36_05300, A0A059E0D3)
  [ThiS sulfur-carrier protein]-C-terminal-Gly-aminoethanethioate + 2-iminoacetate + 1-deoxy-D-xylulose 5-phosphate = [ThiS sulfur-carrier protein]-C-terminal Gly-Gly + 2-[(2R,5Z)-2-carboxy-4-methylthiazol-5(2H)-ylidene]ethyl phosphate + 2 H2O + H(+) [RHEA:26297]
Other members. Genes: HY36_11755 (A0A059DWX2), HY36_02335 (A0A059EC13)
